A KEGG organism pathway
Organism: Micromonospora profundi (Prokaryotes > Bacteria > Actinomycetota > Micromonospora)
Projected from a reference pathway through KEGG orthologs, so not all of it need apply to this organism.
Only part of this genome's gene assignments is listed here.

[Reactions]
- 1D-myo-Inositol 3-phosphate => myo-Inositol. 1D-myo-Inositol 3-phosphate + H2O <=> myo-Inositol + Orthophosphate (R01187, EC 3.1.3.25). Catalysed by myo-inositol-1(or 4)-monophosphatase: Q3V37_30200.
- Inositol 1-phosphate => myo-Inositol. Inositol 1-phosphate + H2O <=> myo-Inositol + Orthophosphate (R01185, EC 3.1.3.25). Catalysed by myo-inositol-1(or 4)-monophosphatase: Q3V37_30200.
- myo-Inositol <=> 2,4,6/3,5-Pentahydroxycyclohexanone. myo-Inositol + NAD+ <=> 2,4,6/3,5-Pentahydroxycyclohexanone + NADH + H+ (R01183, EC 1.1.1.18). Catalysed by myo-inositol 2-dehydrogenase / D-chiro-inositol 1-dehydrogenase: Q3V37_20855.
- 3-Oxopropanoate => Acetyl-CoA. 3-Oxopropanoate + CoA + NAD+ <=> Acetyl-CoA + CO2 + NADH + H+ (R00705, EC 1.2.1.18, 1.2.1.27). Catalysed by malonate-semialdehyde dehydrogenase (acetylating) / methylmalonate-semialdehyde dehydrogenase: Q3V37_12530.
- 3-Oxopropanoate => Acetyl-CoA. 3-Oxopropanoate + CoA + NADP+ <=> Acetyl-CoA + CO2 + NADPH + H+ (R00706, EC 1.2.1.18). Catalysed by malonate-semialdehyde dehydrogenase (acetylating) / methylmalonate-semialdehyde dehydrogenase: Q3V37_12530.
- Glycerone phosphate => D-Glyceraldehyde 3-phosphate. D-Glyceraldehyde 3-phosphate <=> Glycerone phosphate (R01015, EC 5.3.1.1). Catalysed by triosephosphate isomerase (TIM): tpiA (Q3V37_16595).
- myo-Inositol 4-phosphate => myo-Inositol. myo-Inositol 4-phosphate + H2O <=> myo-Inositol + Orthophosphate (R01186, EC 3.1.3.25). Catalysed by myo-inositol-1(or 4)-monophosphatase: Q3V37_30200.
- D-Glucose 6-phosphate <=> 1D-myo-Inositol 3-phosphate (R07324, EC 5.5.1.4). Catalysed by myo-inositol-1-phosphate synthase: Q3V37_07090, Q3V37_13920.
- 1D-chiro-Inositol <=> 1-Keto-D-chiro-inositol. 1D-chiro-Inositol + NAD+ <=> 1-Keto-D-chiro-inositol + NADH + H+ (R09951, EC 1.1.1.369). Catalysed by myo-inositol 2-dehydrogenase / D-chiro-inositol 1-dehydrogenase: Q3V37_20855.

This pathway is Inositol phosphate metabolism - Micromonospora profundi.
KEGG pathway mprn00562
Class: Metabolism > Carbohydrate metabolism
